L-threonine biosynthesis in Photobacterium indicum

Class: Amino-acid biosynthesis. Proteins placed by automatic annotation (unreviewed entries).

Sub-pathway: L-threonine from L-aspartate
Step 1 of 5: aspartate kinase (EC 2.7.2.4). Genes: C9J47_25720 (A0A2T3L1A7), C9J47_21940 (A0A2T3L3Y3)
  L-aspartate + ATP = 4-phospho-L-aspartate + ADP [RHEA:23776]
Step 1 of 5: aspartate kinase (EC 2.7.2.4); homoserine dehydrogenase (EC 1.1.1.3). Genes: C9J47_18895 (A0A2T3L4Y7), metL (C9J47_16985, A0A2T3L6J0)
  L-aspartate + ATP = 4-phospho-L-aspartate + ADP [RHEA:23776]
  L-homoserine + NAD(+) = L-aspartate 4-semialdehyde + NADH + H(+) [RHEA:15757]
  L-homoserine + NADP(+) = L-aspartate 4-semialdehyde + NADPH + H(+) [RHEA:15761]
Step 2 of 5: aspartate-semialdehyde dehydrogenase (EC 1.2.1.11). Genes: asd (C9J47_13325, A0A2T3L7V8), asd (C9J47_12935, A0A2T3L8E5)
  L-aspartate 4-semialdehyde + phosphate + NADP(+) = 4-phospho-L-aspartate + NADPH + H(+) [RHEA:24284]
Step 4 of 5: homoserine kinase (EC 2.7.1.39). Genes: thrB (C9J47_18900, A0A2T3L4Z0)
  L-homoserine + ATP = O-phospho-L-homoserine + ADP + H(+) [RHEA:13985]
Step 5 of 5: threonine synthase (EC 4.2.3.1). Genes: C9J47_18905 (A0A2T3L4Y2)
  O-phospho-L-homoserine + H2O = L-threonine + phosphate [RHEA:10840]
